Organism: Staphylococcus pseudintermedius. Proteins placed by automatic annotation (unreviewed entries).

Sub-pathway: dUMP from dCTP
Step 1 of 1: dCTP deaminase (dUMP-forming) (EC 3.5.4.30). Genes: dcd (EGV54_08695, A0A166RML0)
  dCTP + 2 H2O = dUMP + NH4(+) + diphosphate [RHEA:19205]

Pathway: dUMP biosynthesis (pyrimidine metabolism) in Staphylococcus pseudintermedius.
